MapMan bin: Nucleotide metabolism > purines > catabolism > S-allantoin synthase (TTL)
Species: Sequoiadendron giganteum
Database: MapMan bin assignment (PLAZA 5.0)
Identifier: 6.1.5.6
Parent bin: Nucleotide metabolism > purines > catabolism

Genes assigned to this bin (1):
- SEGI_16160
